EMBL GEMs Nocardia asteroides NBRC 15531: Cell Envelope Biosynthesis
Organism: Nocardia asteroides NBRC 15531
111 reactions and 57 genes.
The model file names no subsystems; reactions are grouped by the subsystem or pathway that their identifiers have in BiGG, VMH, KEGG or MetaCyc, so a group may be only a fragment of its pathway.

1. 3-oxoacyl-[acyl-carrier-protein] reductase (n-C4:0) (3OAR40), EC 1.1.1.100
   Acetoacetyl-ACP + H+ + NADPH ⇌ (3R)-3-Hydroxyacyl-[acyl-carrier protein] + NADP+  (cytosol)
   Genes: EL493_RS11435 [WP_019045756_1] or EL493_RS20660 [WP_019047228_1] or EL493_RS01885 [WP_019049752_1] or EL493_RS16140 [WP_019050417_1] or EL493_RS16145 [WP_019050418_1] or WP_081723180.1

2. 3-hydroxyacyl-[acyl-carrier-protein] dehydratase (n-C4:0) (3HAD40), EC 4.2.1.58
   (3R)-3-Hydroxyacyl-[acyl-carrier protein] → But-2-enoyl-[acyl-carrier protein] + H2O  (cytosol)
   Genes: WP_019047665.1

3. Enoyl-[acyl-carrier-protein] reductase (NADH) (n-C4:0) (EAR40x), EC 2.3.1.-
   But-2-enoyl-[acyl-carrier protein] + H+ + NADH → Butyryl-ACP (n-C4:0ACP) + NAD+  (cytosol)
   Genes: WP_036836735.1

4. 3-oxoacyl-[acyl-carrier-protein] synthase (n-C6:0) (3OAS60), EC 2.3.1.86
   Butyryl-ACP (n-C4:0ACP) + H+ + Malonyl-[acyl-carrier protein] → 3-Oxohexanoyl-[acyl-carrier protein] + Acyl carrier protein + CO2  (cytosol)
   Genes: WP_019048728.1 or EL493_RS02785 [WP_022566710_1]

5. 3-oxoacyl-[acyl-carrier-protein] reductase (n-C6:0) (3OAR60), EC 2.3.1.86
   3-Oxohexanoyl-[acyl-carrier protein] + H+ + NADPH ⇌ (R)-3-Hydroxyhexanoyl-[acyl-carrier protein] + NADP+  (cytosol)
   Genes: EL493_RS11435 [WP_019045756_1] or EL493_RS20660 [WP_019047228_1] or EL493_RS01885 [WP_019049752_1] or EL493_RS16140 [WP_019050417_1] or EL493_RS16145 [WP_019050418_1] or WP_081723180.1

6. 3-hydroxyacyl-[acyl-carrier-protein] dehydratase (n-C6:0) (3HAD60), EC 4.2.1.59
   (R)-3-Hydroxyhexanoyl-[acyl-carrier protein] → H2O + Trans-Hex-2-enoyl-[acyl-carrier protein]  (cytosol)
   Genes: WP_019047665.1

7. Enoyl-[acyl-carrier-protein] reductase (NADH) (n-C6:0) (EAR60x), EC 2.3.1.-
   H+ + NADH + Trans-Hex-2-enoyl-[acyl-carrier protein] → Hexanoyl-ACP (n-C6:0ACP) + NAD+  (cytosol)
   Genes: WP_036836735.1

8. 3-oxoacyl-[acyl-carrier-protein] synthase (n-C8:0) (3OAS80), EC 2.3.1.86
   H+ + Hexanoyl-ACP (n-C6:0ACP) + Malonyl-[acyl-carrier protein] → 3-Oxooctanoyl-[acyl-carrier protein] + Acyl carrier protein + CO2  (cytosol)
   Genes: WP_019048728.1 or EL493_RS02785 [WP_022566710_1]

9. 3-oxoacyl-[acyl-carrier-protein] reductase (n-C8:0) (3OAR80), EC 2.3.1.86
   3-Oxooctanoyl-[acyl-carrier protein] + H+ + NADPH ⇌ (R)-3-Hydroxyoctanoyl-[acyl-carrier protein] + NADP+  (cytosol)
   Genes: EL493_RS11435 [WP_019045756_1] or EL493_RS20660 [WP_019047228_1] or EL493_RS01885 [WP_019049752_1] or EL493_RS16140 [WP_019050417_1] or EL493_RS16145 [WP_019050418_1] or WP_081723180.1

10. 3-hydroxyacyl-[acyl-carrier-protein] dehydratase (n-C8:0) (3HAD80), EC 4.2.1.59
   (R)-3-Hydroxyoctanoyl-[acyl-carrier protein] → H2O + Trans-Oct-2-enoyl-[acyl-carrier protein]  (cytosol)
   Genes: WP_019047665.1

11. Enoyl-[acyl-carrier-protein] reductase (NADH) (n-C8:0) (EAR80x), EC 2.3.1.-
   H+ + NADH + Trans-Oct-2-enoyl-[acyl-carrier protein] → NAD+ + Octanoyl-ACP (n-C8:0ACP)  (cytosol)
   Genes: WP_036836735.1

12. 3-oxoacyl-[acyl-carrier-protein] synthase (n-C10:0) (3OAS100), EC 2.3.1.86
   H+ + Malonyl-[acyl-carrier protein] + Octanoyl-ACP (n-C8:0ACP) → 3-Oxodecanoyl-[acyl-carrier protein] + Acyl carrier protein + CO2  (cytosol)
   Genes: WP_019048728.1 or EL493_RS02785 [WP_022566710_1]

13. 3-oxoacyl-[acyl-carrier-protein] reductase (n-C10:0) (3OAR100), EC 2.3.1.86
   3-Oxodecanoyl-[acyl-carrier protein] + H+ + NADPH ⇌ (R)-3-Hydroxydecanoyl-[acyl-carrier protein] + NADP+  (cytosol)
   Genes: EL493_RS11435 [WP_019045756_1] or EL493_RS20660 [WP_019047228_1] or EL493_RS01885 [WP_019049752_1] or EL493_RS16140 [WP_019050417_1] or EL493_RS16145 [WP_019050418_1] or WP_081723180.1

14. 3-hydroxyacyl-[acyl-carrier-protein] dehydratase (n-C10:0) (3HAD100), EC 4.2.1.59
   (R)-3-Hydroxydecanoyl-[acyl-carrier protein] → H2O + Trans-Dec-2-enoyl-[acyl-carrier protein]  (cytosol)
   Genes: WP_019047665.1

15. Enoyl-[acyl-carrier-protein] reductase (NADH) (n-C10:0) (EAR100x), EC 2.3.1.-
   H+ + NADH + Trans-Dec-2-enoyl-[acyl-carrier protein] → Decanoyl-ACP (n-C10:0ACP) + NAD+  (cytosol)
   Genes: WP_036836735.1

16. 3-oxoacyl-[acyl-carrier-protein] synthase (n-C12:0) (3OAS120), EC 2.3.1.86
   Decanoyl-ACP (n-C10:0ACP) + H+ + Malonyl-[acyl-carrier protein] → 3-Oxododecanoyl-[acyl-carrier protein] + Acyl carrier protein + CO2  (cytosol)
   Genes: WP_019048728.1 or EL493_RS02785 [WP_022566710_1]

17. 3-oxoacyl-[acyl-carrier-protein] reductase (n-C12:0) (3OAR120), EC 2.3.1.86
   3-Oxododecanoyl-[acyl-carrier protein] + H+ + NADPH ⇌ (R)-3-Hydroxydodecanoyl-[acyl-carrier protein] + NADP+  (cytosol)
   Genes: EL493_RS11435 [WP_019045756_1] or EL493_RS20660 [WP_019047228_1] or EL493_RS01885 [WP_019049752_1] or EL493_RS16140 [WP_019050417_1] or EL493_RS16145 [WP_019050418_1] or WP_081723180.1

18. 3-hydroxyacyl-[acyl-carrier-protein] dehydratase (n-C12:0) (3HAD120), EC 4.2.1.59
   (R)-3-Hydroxydodecanoyl-[acyl-carrier protein] → H2O + Trans-Dodec-2-enoyl-[acyl-carrier protein]  (cytosol)
   Genes: WP_019047665.1

19. Enoyl-[acyl-carrier-protein] reductase (NADH) (n-C12:0) (EAR120x), EC 2.3.1.-
   H+ + NADH + Trans-Dodec-2-enoyl-[acyl-carrier protein] → Dodecanoyl-ACP (n-C12:0ACP) + NAD+  (cytosol)
   Genes: WP_036836735.1

20. 3-oxoacyl-[acyl-carrier-protein] synthase (n-C14:0) (3OAS140), EC 2.3.1.86
   Dodecanoyl-ACP (n-C12:0ACP) + H+ + Malonyl-[acyl-carrier protein] → 3-Oxotetradecanoyl-[acyl-carrier protein] + Acyl carrier protein + CO2  (cytosol)
   Genes: WP_019048728.1 or EL493_RS02785 [WP_022566710_1]

21. 3-oxoacyl-[acyl-carrier-protein] reductase (n-C14:0) (3OAR140), EC 2.3.1.86
   3-Oxotetradecanoyl-[acyl-carrier protein] + H+ + NADPH ⇌ (R)-3-Hydroxytetradecanoyl-[acyl-carrier protein] + NADP+  (cytosol)
   Genes: EL493_RS11435 [WP_019045756_1] or EL493_RS20660 [WP_019047228_1] or EL493_RS01885 [WP_019049752_1] or EL493_RS16140 [WP_019050417_1] or EL493_RS16145 [WP_019050418_1] or WP_081723180.1

22. 3-hydroxyacyl-[acyl-carrier-protein] dehydratase (n-C14:0) (3HAD140), EC 4.2.1.59
   (R)-3-Hydroxytetradecanoyl-[acyl-carrier protein] → H2O + Trans-Tetradec-2-enoyl-[acyl-carrier protein]  (cytosol)
   Genes: WP_019047665.1

23. Enoyl-[acyl-carrier-protein] reductase (NADH) (n-C14:0) (EAR140x), EC 2.3.1.-
   H+ + NADH + Trans-Tetradec-2-enoyl-[acyl-carrier protein] → Myristoyl-ACP (n-C14:0ACP) + NAD+  (cytosol)
   Genes: WP_036836735.1

24. 3-oxoacyl-[acyl-carrier-protein] synthase (n-C16:0) (3OAS160), EC 2.3.1.86
   H+ + Malonyl-[acyl-carrier protein] + Myristoyl-ACP (n-C14:0ACP) → 3-Oxohexadecanoyl-[acyl-carrier protein] + Acyl carrier protein + CO2  (cytosol)
   Genes: WP_019048728.1 or EL493_RS02785 [WP_022566710_1]

25. 3-oxoacyl-[acyl-carrier-protein] reductase (n-C16:0) (3OAR160), EC 2.3.1.86
   3-Oxohexadecanoyl-[acyl-carrier protein] + H+ + NADPH ⇌ R-3-hydroxypalmitoyl-[acyl-carrier protein] + NADP+  (cytosol)
   Genes: EL493_RS11435 [WP_019045756_1] or EL493_RS20660 [WP_019047228_1] or EL493_RS01885 [WP_019049752_1] or EL493_RS16140 [WP_019050417_1] or EL493_RS16145 [WP_019050418_1] or WP_081723180.1

26. 3-hydroxyacyl-[acyl-carrier-protein] dehydratase (n-C16:0) (3HAD160), EC 4.2.1.59
   R-3-hydroxypalmitoyl-[acyl-carrier protein] → H2O + Trans-Hexadec-2-enoyl-[acyl-carrier protein]  (cytosol)
   Genes: WP_019047665.1

27. Enoyl-[acyl-carrier-protein] reductase (NADH) (n-C16:0) (EAR160x), EC 1.3.1.9
   H+ + NADH + Trans-Hexadec-2-enoyl-[acyl-carrier protein] → NAD+ + Palmitoyl-ACP (n-C16:0ACP)  (cytosol)
   Genes: WP_036836735.1

28. 3-oxoacyl-[acyl-carrier-protein] synthase (n-C18:0) (3OAS180), EC 2.3.1.41
   H+ + Malonyl-[acyl-carrier protein] + Palmitoyl-ACP (n-C16:0ACP) → 3-Oxooctadecanoyl-[acyl-carrier protein] + Acyl carrier protein + CO2  (cytosol)
   Genes: WP_019048728.1 or EL493_RS02785 [WP_022566710_1]

29. 3-oxoacyl-[acyl-carrier-protein] reductase (n-C18:0) (3OAR180), EC 1.1.1.100
   3-Oxooctadecanoyl-[acyl-carrier protein] + H+ + NADPH ⇌ (R)-3-Hydroxyoctadecanoyl-[acyl-carrier protein] + NADP+  (cytosol)
   Genes: EL493_RS11435 [WP_019045756_1] or EL493_RS20660 [WP_019047228_1] or EL493_RS01885 [WP_019049752_1] or EL493_RS16140 [WP_019050417_1] or EL493_RS16145 [WP_019050418_1] or WP_081723180.1

30. 3-hydroxyacyl-[acyl-carrier-protein] dehydratase (n-C18:0) (3HAD180), EC 4.2.1.61
   (R)-3-Hydroxyoctadecanoyl-[acyl-carrier protein] → H2O + Trans-octadec-2-enoyl-[acyl-carrier protein]  (cytosol)
   Genes: WP_019047665.1

31. Enoyl-[acyl-carrier-protein] reductase (NADH) (n-C18:0) (EAR180x), EC 1.3.1.9
   H+ + NADH + Trans-octadec-2-enoyl-[acyl-carrier protein] → NAD+ + Octadecanoyl-ACP (n-C18:0ACP)  (cytosol)
   Genes: WP_036836735.1

32. Acyl-[acyl-carrier-protein] synthetase (n-C14:0) (AACPS1), EC 6.2.1.20
   Acyl carrier protein + ATP + Tetradecanoate (n-C14:0) → AMP + Myristoyl-ACP (n-C14:0ACP) + Diphosphate  (cytosol)
   Genes: EL493_RS19740 [WP_019047044_1] or WP_081723075.1

33. Acyl-[acyl-carrier-protein] synthetase  (n-C14:1) (AACPS2), EC 6.2.1.20
   Acyl carrier protein + ATP + Tetradecenoate (n-C14:1) → AMP + Diphosphate + Cis-tetradec-7-enoyl-[acyl-carrier protein] (n-C14:1)  (cytosol)
   Genes: EL493_RS19740 [WP_019047044_1] or WP_081723075.1

34. 3-oxoacyl-[acyl-carrier-protein] synthase (n-C16:1) (3OAS161), EC 2.3.1.41
   H+ + Malonyl-[acyl-carrier protein] + Cis-tetradec-7-enoyl-[acyl-carrier protein] (n-C14:1) → 3-oxo-cis-palm-9-eoyl-[acyl-carrier protein] + Acyl carrier protein + CO2  (cytosol)
   Genes: WP_019048728.1 or EL493_RS02785 [WP_022566710_1]

35. 3-oxoacyl-[acyl-carrier-protein] reductase (n-C16:1) (3OAR161), EC 1.1.1.100
   3-oxo-cis-palm-9-eoyl-[acyl-carrier protein] + H+ + NADPH → (R)-3-hydroxy-cis-palm-9-eoyl-[acyl-carrier protein] + NADP+  (cytosol)
   Genes: EL493_RS11435 [WP_019045756_1] or EL493_RS20660 [WP_019047228_1] or EL493_RS01885 [WP_019049752_1] or EL493_RS16140 [WP_019050417_1] or EL493_RS16145 [WP_019050418_1] or WP_081723180.1

36. 3-hydroxyacyl-[acyl-carrier-protein] dehydratase (n-C16:1) (3HAD161), EC 4.2.1.61
   (R)-3-hydroxy-cis-palm-9-eoyl-[acyl-carrier protein] → H2O + Trans-3-cis-9-palmitoleoyl-[acyl-carrier protein]  (cytosol)
   Genes: WP_019047665.1

37. Enoyl-[acyl-carrier-protein] reductase (NADH) (n-C16:1) (EAR161x), EC 1.3.1.9
   H+ + NADH + Trans-3-cis-9-palmitoleoyl-[acyl-carrier protein] → Cis-hexadec-9-enoyl-[acyl-carrier protein] (n-C16:1) + NAD+  (cytosol)
   Genes: WP_036836735.1

38. 3-oxoacyl-[acyl-carrier-protein] synthase (n-C18:1) (3OAS181), EC 2.3.1.179
   H+ + Cis-hexadec-9-enoyl-[acyl-carrier protein] (n-C16:1) + Malonyl-[acyl-carrier protein] → 3-oxo-cis-vacc-11-enoyl-[acyl-carrier protein] + Acyl carrier protein + CO2  (cytosol)
   Genes: WP_019048728.1 or EL493_RS02785 [WP_022566710_1]

39. 3-oxoacyl-[acyl-carrier-protein] reductase (n-C18:1) (3OAR181), EC 1.1.1.100
   3-oxo-cis-vacc-11-enoyl-[acyl-carrier protein] + H+ + NADPH → (R)-3-hydroxy-cis-vacc-11-enoyl-[acyl-carrier protein] + NADP+  (cytosol)
   Genes: EL493_RS11435 [WP_019045756_1] or EL493_RS20660 [WP_019047228_1] or EL493_RS01885 [WP_019049752_1] or EL493_RS16140 [WP_019050417_1] or EL493_RS16145 [WP_019050418_1] or WP_081723180.1

40. 3-hydroxyacyl-[acyl-carrier-protein] dehydratase (n-C18:1) (3HAD181), EC 4.2.1.61
   (R)-3-hydroxy-cis-vacc-11-enoyl-[acyl-carrier protein] → H2O + Trans-3-cis-11-vacceoyl-[acyl-carrier protein]  (cytosol)
   Genes: WP_019047665.1

41. Enoyl-[acyl-carrier-protein] reductase (NADH) (n-C18:1) (EAR181x), EC 1.3.1.9
   H+ + NADH + Trans-3-cis-11-vacceoyl-[acyl-carrier protein] → NAD+ + Cis-octadec-11-enoyl-[acyl-carrier protein] (n-C18:1)  (cytosol)
   Genes: WP_036836735.1

42. Acyl-[acyl-carrier-protein] synthetase  (n-C16:0) (AACPS3), EC 6.2.1.20
   Acyl carrier protein + ATP + Hexadecanoate (n-C16:0) → AMP + Palmitoyl-ACP (n-C16:0ACP) + Diphosphate  (cytosol)
   Genes: EL493_RS19740 [WP_019047044_1] or WP_081723075.1

43. Acyl-[acyl-carrier-protein] synthetase  (n-C16:1) (AACPS4)
   Acyl carrier protein + ATP + Hexadecenoate (n-C16:1) → AMP + Cis-hexadec-9-enoyl-[acyl-carrier protein] (n-C16:1) + Diphosphate  (cytosol)
   Genes: EL493_RS19740 [WP_019047044_1] or WP_081723075.1

44. Acyl-[acyl-carrier-protein] synthetase  (n-C18:1) (AACPS5)
   Acyl carrier protein + ATP + Octadecenoate (n-C18:1) → AMP + Cis-octadec-11-enoyl-[acyl-carrier protein] (n-C18:1) + Diphosphate  (cytosol)
   Genes: EL493_RS19740 [WP_019047044_1] or WP_081723075.1

45. Acyl-[acyl-carrier-protein] synthetase  (n-C18:0) (AACPS6), EC 6.2.1.20
   Acyl carrier protein + ATP + Octadecanoate (n-C18:0) → AMP + Octadecanoyl-ACP (n-C18:0ACP) + Diphosphate  (cytosol)
   Genes: EL493_RS19740 [WP_019047044_1] or WP_081723075.1

46. Acyl-[acyl-carrier-protein] synthetase  (n-C12:0) (AACPS7), EC 6.2.1.
   Acyl carrier protein + ATP + Dodecanoate (n-C12:0) → AMP + Dodecanoyl-ACP (n-C12:0ACP) + Diphosphate  (cytosol)
   Genes: EL493_RS19740 [WP_019047044_1] or WP_081723075.1

47. Acyl-[acyl-carrier-protein] synthetase  (n-C10:0) (AACPS8), EC 6.2.1.20
   Acyl carrier protein + ATP + Decanoate (n-C10:0) → AMP + Decanoyl-ACP (n-C10:0ACP) + Diphosphate  (cytosol)
   Genes: EL493_RS19740 [WP_019047044_1] or WP_081723075.1

48. Acyl-[acyl-carrier-protein] synthetase  (n-C8:0) (AACPS9), EC 6.2.1.
   Acyl carrier protein + ATP + Octanoate (n-C8:0) → AMP + Octanoyl-ACP (n-C8:0ACP) + Diphosphate  (cytosol)
   Genes: EL493_RS19740 [WP_019047044_1] or WP_081723075.1

49. Trans-2-decenoyl-ACP isomerase (T2DECAI)
   Trans-Dec-2-enoyl-[acyl-carrier protein] ⇌ Cis-dec-3-enoyl-[acyl-carrier protein] (n-C10:1)  (cytosol)
   Genes: WP_019047665.1

50. 3-oxoacyl-[acyl-carrier-protein] synthase (n-C12:1) (3OAS121), EC 2.3.1.41
   Cis-dec-3-enoyl-[acyl-carrier protein] (n-C10:1) + H+ + Malonyl-[acyl-carrier protein] → 3-oxo-cis-dodec-5-enoyl-[acyl-carrier protein] + Acyl carrier protein + CO2  (cytosol)
   Genes: WP_019048728.1 or EL493_RS02785 [WP_022566710_1]

51. 3-oxoacyl-[acyl-carrier-protein] reductase (n-C12:1) (3OAR121), EC 1.1.1.100
   3-oxo-cis-dodec-5-enoyl-[acyl-carrier protein] + H+ + NADPH → (R)-3-hydroxy-cis-dodec-5-enoyl-[acyl-carrier protein] + NADP+  (cytosol)
   Genes: EL493_RS11435 [WP_019045756_1] or EL493_RS20660 [WP_019047228_1] or EL493_RS01885 [WP_019049752_1] or EL493_RS16140 [WP_019050417_1] or EL493_RS16145 [WP_019050418_1] or WP_081723180.1

52. 3-hydroxyacyl-[acyl-carrier-protein] dehydratase (n-C12:1) (3HAD121), EC 4.2.1.61
   (R)-3-hydroxy-cis-dodec-5-enoyl-[acyl-carrier protein] → H2O + Trans-3-cis-5-dodecenoyl-[acyl-carrier protein]  (cytosol)
   Genes: WP_019047665.1

53. Enoyl-[acyl-carrier-protein] reductase (NADH) (n-C12:1) (EAR121x), EC 1.3.1.9
   H+ + NADH + Trans-3-cis-5-dodecenoyl-[acyl-carrier protein] → Cis-dodec-5-enoyl-[acyl-carrier protein] (n-C12:1) + NAD+  (cytosol)
   Genes: WP_036836735.1

54. 3-oxoacyl-[acyl-carrier-protein] synthase (n-C14:1) (3OAS141), EC 2.3.1.41
   Cis-dodec-5-enoyl-[acyl-carrier protein] (n-C12:1) + H+ + Malonyl-[acyl-carrier protein] → 3-oxo-cis-myristol-7-eoyl-[acyl-carrier protein] + Acyl carrier protein + CO2  (cytosol)
   Genes: WP_019048728.1 or EL493_RS02785 [WP_022566710_1]

55. 3-oxoacyl-[acyl-carrier-protein] reductase (n-C14:1) (3OAR141), EC 1.1.1.100
   3-oxo-cis-myristol-7-eoyl-[acyl-carrier protein] + H+ + NADPH → (R)-3-hydroxy-cis-myristol-7-eoyl-[acyl-carrier protein] + NADP+  (cytosol)
   Genes: EL493_RS11435 [WP_019045756_1] or EL493_RS20660 [WP_019047228_1] or EL493_RS01885 [WP_019049752_1] or EL493_RS16140 [WP_019050417_1] or EL493_RS16145 [WP_019050418_1] or WP_081723180.1

56. 3-hydroxyacyl-[acyl-carrier-protein] dehydratase (n-C14:1) (3HAD141), EC 4.2.1.61
   (R)-3-hydroxy-cis-myristol-7-eoyl-[acyl-carrier protein] → H2O + Trans-3-cis-7-myristoleoyl-[acyl-carrier protein]  (cytosol)
   Genes: WP_019047665.1

57. Enoyl-[acyl-carrier-protein] reductase (NADH) (n-C14:1) (EAR141x), EC 1.3.1.9
   H+ + NADH + Trans-3-cis-7-myristoleoyl-[acyl-carrier protein] → NAD+ + Cis-tetradec-7-enoyl-[acyl-carrier protein] (n-C14:1)  (cytosol)
   Genes: WP_036836735.1

58. D-alanine-D-alanine ligase (reversible) (ALAALAr), EC 6.3.2.4
   2 D-Alanine + ATP ⇌ ADP + D-Alanyl-D-alanine + H+ + Phosphate  (cytosol)
   Genes: EL493_RS13960 [WP_019046235_1] or EL493_RS26865 [WP_030202951_1] or WP_036836155.1

59. UDP-N-acetylmuramoyl-L-alanyl-D-glutamyl-meso-2,6-diaminopimeloyl-D-alanyl-D-alanine synthetase (UGMDDS), EC 6.3.2.10
   D-Alanyl-D-alanine + ATP + UDP-N-acetylmuramoyl-L-alanyl-D-gamma-glutamyl-meso-2,6-diaminopimelate → ADP + H+ + Phosphate + UDP-N-acetylmuramoyl-L-alanyl-D-glutamyl-meso-2,6-diaminopimeloyl-D-alanyl-D-alanine  (cytosol)
   Genes: EL493_RS13930 [WP_019046229_1]

60. Phospho-N-acetylmuramoyl-pentapeptide-transferase (meso-2,6-diaminopimelate) (PAPPT3), EC 2.7.8.13
   Undecaprenyl phosphate + UDP-N-acetylmuramoyl-L-alanyl-D-glutamyl-meso-2,6-diaminopimeloyl-D-alanyl-D-alanine → Undecaprenyl-diphospho-N-acetylmuramoyl-L-alanyl-D-glutamyl-meso-2,6-diaminopimeloyl-D-alanyl-D-alanine + UMP  (cytosol)
   Genes: mraY [WP_019046230_1]

61. UDP-N-acetylglucosamine-N-acetylmuramyl-(pentapeptide)pyrophosphoryl-undecaprenol N-acetylglucosamine transferase (UAGPT3), EC 2.4.1.227
   UDP-N-acetyl-D-glucosamine + Undecaprenyl-diphospho-N-acetylmuramoyl-L-alanyl-D-glutamyl-meso-2,6-diaminopimeloyl-D-alanyl-D-alanine → H+ + Undecaprenyl-diphospho-N-acetylmuramoyl-(N-acetylglucosamine)-L-ala-D-glu-meso-2,6-diaminopimeloyl-D-ala-D-ala + UDP  (cytosol)
   Genes: murG [WP_022565996_1]

62. Ethanolamine ammonia-lyase (ETHAAL), EC 4.3.1.7
   Ethanolamine → Acetaldehyde + Ammonium  (cytosol)
   Genes: EL493_RS30585 [WP_019049008_1] and eutC [WP_081723016_1]

63. Fatty-acid-CoA ligase (decanoate transport via vectoral Co-A coupling) (FACOAL100t2pp)
   ATP [cytosol] + CoA [cytosol] + Decanoate (n-C10:0) [periplasm] + H+ [periplasm] → AMP [cytosol] + Decanoyl-CoA (n-C10:0CoA) [cytosol] + H+ [cytosol] + Diphosphate [cytosol]
   Genes: EL493_RS07540 [WP_019044999_1] or EL493_RS15660 [WP_019046572_1] or EL493_RS17795 [WP_019046652_1] or EL493_RS26550 [WP_019048204_1] or EL493_RS26555 [WP_019048205_1] or EL493_RS17055 [WP_019050601_1] or EL493_RS28830 [WP_030200815_1] or WP_081723024.1

64. Fatty-acid-CoA thioesterase (decanoate) (FACOAE100), EC 3.1.2.2
   Decanoyl-CoA (n-C10:0CoA) + H2O → CoA + Decanoate (n-C10:0) + H+  (cytosol)
   Genes: EL493_RS16915 [WP_019050570_1]

65. Fatty-acid-CoA ligase (dodecanoate transport via vectoral Co-A coupling) (FACOAL120t2pp)
   ATP [cytosol] + CoA [cytosol] + Dodecanoate (n-C12:0) [periplasm] + H+ [periplasm] → AMP [cytosol] + Dodecanoyl-CoA (n-C12:0CoA) [cytosol] + H+ [cytosol] + Diphosphate [cytosol]
   Genes: EL493_RS07540 [WP_019044999_1] or EL493_RS15660 [WP_019046572_1] or EL493_RS17795 [WP_019046652_1] or EL493_RS26550 [WP_019048204_1] or EL493_RS26555 [WP_019048205_1] or EL493_RS17055 [WP_019050601_1] or EL493_RS28830 [WP_030200815_1] or WP_081723024.1

66. Fatty-acid-CoA thioesterase (dodecanoate) (FACOAE120), EC 3.1.2.2
   Dodecanoyl-CoA (n-C12:0CoA) + H2O → CoA + Dodecanoate (n-C12:0) + H+  (cytosol)
   Genes: EL493_RS16915 [WP_019050570_1]

67. Fatty-acid-CoA ligase (tetradecanoate transport via vectoral Co-A coupling) (FACOAL140t2pp)
   ATP [cytosol] + CoA [cytosol] + H+ [periplasm] + Tetradecanoate (n-C14:0) [periplasm] → AMP [cytosol] + H+ [cytosol] + Diphosphate [cytosol] + Tetradecanoyl-CoA (n-C14:0CoA) [cytosol]
   Genes: EL493_RS07540 [WP_019044999_1] or EL493_RS15660 [WP_019046572_1] or EL493_RS17795 [WP_019046652_1] or EL493_RS26550 [WP_019048204_1] or EL493_RS26555 [WP_019048205_1] or EL493_RS17055 [WP_019050601_1] or EL493_RS28830 [WP_030200815_1] or WP_081723024.1

68. Fatty-acid-CoA thioesterase (tetradecanoate) (FACOAE140), EC 3.1.2.2
   H2O + Tetradecanoyl-CoA (n-C14:0CoA) → CoA + H+ + Tetradecanoate (n-C14:0)  (cytosol)
   Genes: EL493_RS14625 [WP_019046363_1] or EL493_RS16915 [WP_019050570_1]

69. Fatty-acid-CoA ligase (tetradecenoate transport via vectoral Co-A coupling) (FACOAL141t2pp)
   ATP [cytosol] + CoA [cytosol] + H+ [periplasm] + Tetradecenoate (n-C14:1) [periplasm] → AMP [cytosol] + H+ [cytosol] + Diphosphate [cytosol] + Tetradecenoyl-CoA (n-C14:1CoA) [cytosol]
   Genes: EL493_RS07540 [WP_019044999_1] or EL493_RS15660 [WP_019046572_1] or EL493_RS17795 [WP_019046652_1] or EL493_RS26550 [WP_019048204_1] or EL493_RS17055 [WP_019050601_1] or EL493_RS28830 [WP_030200815_1] or WP_081723024.1

70. Fatty-acid-CoA thioesterase (tetradecenoate) (FACOAE141)
   H2O + Tetradecenoyl-CoA (n-C14:1CoA) → CoA + H+ + Tetradecenoate (n-C14:1)  (cytosol)
   Genes: EL493_RS16915 [WP_019050570_1]

71. Fatty-acid-CoA ligase (hexadecanoate transport via vectoral Co-A coupling) (FACOAL160t2pp)
   ATP [cytosol] + CoA [cytosol] + H+ [periplasm] + Hexadecanoate (n-C16:0) [periplasm] → AMP [cytosol] + H+ [cytosol] + Palmitoyl-CoA (n-C16:0CoA) [cytosol] + Diphosphate [cytosol]
   Genes: EL493_RS07540 [WP_019044999_1] or EL493_RS15660 [WP_019046572_1] or EL493_RS17795 [WP_019046652_1] or EL493_RS26550 [WP_019048204_1] or EL493_RS26555 [WP_019048205_1] or EL493_RS17055 [WP_019050601_1] or EL493_RS28830 [WP_030200815_1] or WP_081723024.1

72. Fatty-acid-CoA thioesterase (hexadecanoate) (FACOAE160), EC 3.1.2.22
   H2O + Palmitoyl-CoA (n-C16:0CoA) → CoA + H+ + Hexadecanoate (n-C16:0)  (cytosol)
   Genes: EL493_RS14625 [WP_019046363_1] or EL493_RS16915 [WP_019050570_1]

73. Fatty-acid-CoA ligase (hexadecenoate transport via vectoral Co-A coupling) (FACOAL161t2pp)
   ATP [cytosol] + CoA [cytosol] + H+ [periplasm] + Hexadecenoate (n-C16:1) [periplasm] → AMP [cytosol] + H+ [cytosol] + Hexadecenoyl-CoA (n-C16:1CoA) [cytosol] + Diphosphate [cytosol]
   Genes: EL493_RS07540 [WP_019044999_1] or EL493_RS15660 [WP_019046572_1] or EL493_RS17795 [WP_019046652_1] or EL493_RS26550 [WP_019048204_1] or EL493_RS17055 [WP_019050601_1] or EL493_RS28830 [WP_030200815_1] or WP_081723024.1

74. Fatty-acid-CoA thioesterase (hexadecenoate) (FACOAE161)
   H2O + Hexadecenoyl-CoA (n-C16:1CoA) → CoA + H+ + Hexadecenoate (n-C16:1)  (cytosol)
   Genes: EL493_RS16915 [WP_019050570_1]

75. Fatty-acid-CoA ligase (octadecanoate transport via vectoral Co-A coupling) (FACOAL180t2pp)
   ATP [cytosol] + CoA [cytosol] + H+ [periplasm] + Octadecanoate (n-C18:0) [periplasm] → AMP [cytosol] + H+ [cytosol] + Diphosphate [cytosol] + Stearoyl-CoA (n-C18:0CoA) [cytosol]
   Genes: EL493_RS07540 [WP_019044999_1] or EL493_RS15660 [WP_019046572_1] or EL493_RS17795 [WP_019046652_1] or EL493_RS26550 [WP_019048204_1] or EL493_RS17055 [WP_019050601_1] or EL493_RS28830 [WP_030200815_1] or WP_081723024.1

76. Fatty-acid-CoA thioesterase (octadecanoate) (FACOAE180), EC 3.1.2.2
   H2O + Stearoyl-CoA (n-C18:0CoA) → CoA + H+ + Octadecanoate (n-C18:0)  (cytosol)
   Genes: EL493_RS14625 [WP_019046363_1] or EL493_RS16915 [WP_019050570_1]

77. Fatty-acid-CoA ligase (octadecenoate transport via vectoral Co-A coupling) (FACOAL181t2pp)
   ATP [cytosol] + CoA [cytosol] + H+ [periplasm] + Octadecenoate (n-C18:1) [periplasm] → AMP [cytosol] + H+ [cytosol] + Octadecenoyl-CoA (n-C18:1CoA) [cytosol] + Diphosphate [cytosol]
   Genes: EL493_RS07540 [WP_019044999_1] or EL493_RS15660 [WP_019046572_1] or EL493_RS17795 [WP_019046652_1] or EL493_RS26550 [WP_019048204_1] or EL493_RS17055 [WP_019050601_1] or EL493_RS28830 [WP_030200815_1] or WP_081723024.1

78. Fatty-acid-CoA thioesterase (octadecenoate) (FACOAE181)
   H2O + Octadecenoyl-CoA (n-C18:1CoA) → CoA + H+ + Octadecenoate (n-C18:1)  (cytosol)
   Genes: EL493_RS16915 [WP_019050570_1]

79. Fatty-acid-CoA ligase (hexanoate transport via vectoral Co-A coupling) (FACOAL60t2pp)
   ATP [cytosol] + CoA [cytosol] + H+ [periplasm] + Hexanoate (n-C6:0) [periplasm] → AMP [cytosol] + H+ [cytosol] + Hexanoyl-CoA (n-C6:0CoA) [cytosol] + Diphosphate [cytosol]
   Genes: EL493_RS07540 [WP_019044999_1] or EL493_RS15660 [WP_019046572_1] or EL493_RS17795 [WP_019046652_1] or EL493_RS26550 [WP_019048204_1] or EL493_RS26555 [WP_019048205_1] or EL493_RS17055 [WP_019050601_1] or EL493_RS28830 [WP_030200815_1] or WP_081723024.1

80. Fatty-acid-CoA thioesterase (hexanoate) (FACOAE60)
   H2O + Hexanoyl-CoA (n-C6:0CoA) → CoA + H+ + Hexanoate (n-C6:0)  (cytosol)
   Genes: EL493_RS16915 [WP_019050570_1]

81. Fatty-acid-CoA ligase (octanoate transport via vectoral Co-A coupling) (FACOAL80t2pp)
   ATP [cytosol] + CoA [cytosol] + H+ [periplasm] + Octanoate (n-C8:0) [periplasm] → AMP [cytosol] + H+ [cytosol] + Octanoyl-CoA (n-C8:0CoA) [cytosol] + Diphosphate [cytosol]
   Genes: EL493_RS07540 [WP_019044999_1] or EL493_RS15660 [WP_019046572_1] or EL493_RS17795 [WP_019046652_1] or EL493_RS26550 [WP_019048204_1] or EL493_RS26555 [WP_019048205_1] or EL493_RS17055 [WP_019050601_1] or EL493_RS28830 [WP_030200815_1] or WP_081723024.1

82. Fatty-acid-CoA thioesterase (octanoate) (FACOAE80)
   H2O + Octanoyl-CoA (n-C8:0CoA) → CoA + H+ + Octanoate (n-C8:0)  (cytosol)
   Genes: EL493_RS16915 [WP_019050570_1]

83. Glucosamine-1-phosphate N-acetyltransferase (G1PACT), EC 2.3.1.157
   Acetyl-CoA + D-Glucosamine 1-phosphate → N-Acetyl-D-glucosamine 1-phosphate + CoA + H+  (cytosol)
   Genes: glmU [WP_022566262_1]

84. UDP-N-acetylglucosamine diphosphorylase (UAGDP), EC 2.7.7.23
   N-Acetyl-D-glucosamine 1-phosphate + H+ + UTP → Diphosphate + UDP-N-acetyl-D-glucosamine  (cytosol)
   Genes: glmU [WP_022566262_1]

85. UDP-N-acetylglucosamine 1-carboxyvinyltransferase (UAGCVT), EC 2.5.1.7
   Phosphoenolpyruvate + UDP-N-acetyl-D-glucosamine → Phosphate + UDP-N-acetyl-3-O-(1-carboxyvinyl)-D-glucosamine  (cytosol)
   Genes: murA [WP_019045413_1]

86. UDP-N-acetylenolpyruvoylglucosamine reductase (UAPGR), EC 1.3.1.98
   H+ + NADPH + UDP-N-acetyl-3-O-(1-carboxyvinyl)-D-glucosamine → NADP+ + UDP-N-acetylmuramate  (cytosol)
   Genes: EL493_RS00650 [WP_022566167_1]

87. UDP-N-acetylmuramoyl-L-alanine synthetase (UAMAS), EC 6.3.2.8
   L-Alanine + ATP + UDP-N-acetylmuramate → ADP + H+ + Phosphate + UDP-N-acetylmuramoyl-L-alanine  (cytosol)
   Genes: WP_019046234.1

88. UDP-N-acetylmuramoyl-L-alanyl-D-glutamate synthetase (UAMAGS), EC 6.3.2.9
   ATP + D-Glutamate + UDP-N-acetylmuramoyl-L-alanine → ADP + H+ + Phosphate + UDP-N-acetylmuramoyl-L-alanyl-D-glutamate  (cytosol)
   Genes: murD [WP_019046231_1]

89. UDP-N-acetylmuramoyl-L-alanyl-D-glutamyl-meso-2,6-diaminopimelate synthetase (UAAGDS), EC 6.3.2.13
   Meso-2,6-Diaminoheptanedioate + ATP + UDP-N-acetylmuramoyl-L-alanyl-D-glutamate → ADP + H+ + Phosphate + UDP-N-acetylmuramoyl-L-alanyl-D-gamma-glutamyl-meso-2,6-diaminopimelate  (cytosol)
   Genes: EL493_RS13925 [WP_019046228_1] or WP_051719424.1

90. Alpha-D-glucose cytidylyltransferase (G1PCTYT), EC 2.7.7.33
   CTP + D-Glucose 1-phosphate + H+ ⇌ Diphosphate + CDP-glucose  (cytosol)
   Genes: EL493_RS18360 [WP_019046766_1]

91. CDP glucose 4 6 dehydratase (CDPGLC46DH), EC 4.2.1.45
   CDP-glucose → H2O + CDP-4-dehydro-6-deoxy-D-glucose  (cytosol)

92. CDP 4 dehydro 6 deoxyglucose reductase (CDP4D6DGLCRx)
   H+ + NADH + CDP-4-dehydro-6-deoxy-D-glucose → H2O + NAD+ + CDP-4-dehydro-3-6-dideoxy-D-glucose  (cytosol)

93. CDP abequose synthase (CDPABEQS)
   H+ + NADH + CDP-4-dehydro-3-6-dideoxy-D-glucose → NAD+ + CDP-abequose  (cytosol)

94. Abequosyl transferase (UDCPAT)
   CDP-abequose + Undecaprenyl diphosphate galactose-rhamnose-mannose → CDP + H+ + Undecaprenyl diphosphate galactose-rhamnose-mannose-abequose  (cytosol)

95. O-antigen Acetyl-Transferase (OACT)
   Acetyl-CoA + Undecaprenyl diphosphate galactose-rhamnose-mannose-abequose → CoA + Undecaprenyl diphosphate galactose-rhamnose-mannose-abequose-acetyl  (cytosol)

96. Glucose-1-phosphate thymidylyltransferase (G1PTT), EC 2.7.7.24
   DTTP + D-Glucose 1-phosphate + H+ → DTDPglucose + Diphosphate  (cytosol)
   Genes: rfbA [WP_019044443_1]

97. DTDPglucose 4,6-dehydratase (TDPGDH), EC 4.2.1.46
   DTDPglucose → DTDP-4-dehydro-6-deoxy-D-glucose + H2O  (cytosol)
   Genes: wzt [WP_022566515_1] or rfbB [WP_022566520_1]

98. DTDP-4-dehydrorhamnose 3,5-epimerase (TDPDRE), EC 5.1.3.13
   DTDP-4-dehydro-6-deoxy-D-glucose → DTDP-4-dehydro-6-deoxy-L-mannose  (cytosol)
   Genes: EL493_RS04680 [WP_019044442_1] or EL493_RS18345 [WP_022566980_1]

99. DTDP-4-dehydrorhamnose reductase (TDPDRR), EC 1.1.1.133
   DTDP-4-dehydro-6-deoxy-L-mannose + H+ + NADPH → DTDP-L-rhamnose + NADP+  (cytosol)
   Genes: EL493_RS17645 [WP_019046622_1] or rfbD [WP_019048783_1]

100. Rhamnosyl transferase (UDCPRT)
   DTDP-L-rhamnose + Undecaprenyl diphosphate galactose → DTDP + H+ + Undecaprenyl diphosphate galactose-rhamnose  (cytosol)

101. Mannosyl transferase (UDCPMT)
   GDP-D-mannose + Undecaprenyl diphosphate galactose-rhamnose → GDP + H+ + Undecaprenyl diphosphate galactose-rhamnose-mannose  (cytosol)

102. UTP-glucose-1-phosphate uridylyltransferase (irreversible) (GALUi), EC 2.7.7.9
   D-Glucose 1-phosphate + H+ + UTP → Diphosphate + UDPglucose  (cytosol)
   Genes: EL493_RS14030 [WP_019046247_1] or EL493_RS31370 [WP_030201125_1]

103. UDPglucose 6-dehydrogenase (UDPGD), EC 1.1.1.22
   H2O + 2 NAD+ + UDPglucose → 3 H+ + 2 NADH + UDP-D-glucuronate  (cytosol)
   Genes: EL493_RS02145 [WP_030201448_1]

104. Glutamine-fructose-6-phosphate transaminase (GF6PTA), EC 2.6.1.16
   D-Fructose 6-phosphate + L-Glutamine → D-Glucosamine 6-phosphate + L-Glutamate  (cytosol)
   Genes: glmS [WP_019045159_1] or EL493_RS23420 [WP_019050229_1]

105. Phosphoglucosamine mutase (PGAMT), EC 5.4.2.10
   D-Glucosamine 1-phosphate ⇌ D-Glucosamine 6-phosphate  (cytosol)

106. Glutamate racemase (GLUR), EC 5.1.1.3
   D-Glutamate ⇌ L-Glutamate  (cytosol)
   Genes: EL493_RS31940 [WP_019049346_1]

107. Myo-inositol 1-phosphatase (MI1PP), EC 3.1.3.25
   H2O + 1D-myo-Inositol 1-phosphate → Myo-Inositol + Phosphate  (cytosol)
   Genes: EL493_RS14485 [WP_019046335_1] or EL493_RS17900 [WP_019046673_1] or hisN [WP_019048553_1] or WP_030202759.1

108. Undecaprenyl-diphosphatase (UDCPDP)
   H2O + Undecaprenyl diphosphate → H+ + Phosphate + Undecaprenyl phosphate  (cytosol)
   Genes: WP_030202168.1

109. Undecaprenol-phosphate galactosephosphotransferase (UDCPGT)
   2 H+ + Undecaprenyl phosphate + UDPgalactose → UMP + Undecaprenyl diphosphate galactose  (cytosol)

110. GDP-mannose phyrophosphatase (GDPMNP), EC 3.6.1.21
   GDP-D-mannose + H2O → GMP + 2 H+ + D-Mannose 1-phosphate  (cytosol)

111. Mannose-1-phosphate guanylyltransferase (GDP) (MAN1PT2), EC 2.7.7.22
   GDP + H+ + D-Mannose 1-phosphate → GDP-D-mannose + Phosphate  (cytosol)
   Genes: manB [WP_019048785_1]

Genes: WP_019047665.1, EL493_RS11435, EL493_RS20660, EL493_RS01885, EL493_RS16140, EL493_RS16145, WP_081723180.1, WP_019048728.1, EL493_RS02785, EL493_RS19740, WP_081723075.1, EL493_RS13960, EL493_RS26865, WP_036836155.1, WP_036836735.1, EL493_RS30585, eutC, EL493_RS16915, EL493_RS14625, EL493_RS07540, EL493_RS15660, EL493_RS17795, EL493_RS26550, EL493_RS26555, EL493_RS17055, EL493_RS28830, WP_081723024.1, glmU, EL493_RS18360, rfbA, EL493_RS14030, EL493_RS31370, glmS, EL493_RS23420, EL493_RS31940, manB, EL493_RS14485, EL493_RS17900, hisN, WP_030202759.1, mraY, EL493_RS04680, EL493_RS18345, EL493_RS17645, rfbD, wzt, rfbB, EL493_RS13925, WP_051719424.1, murA, murG, murD, WP_019046234.1, EL493_RS00650, WP_030202168.1, EL493_RS02145, EL493_RS13930